Ribosome 30S subunit in Methanosalsum zhilinae DSM 4017

Genome GCF_000217995.1 (Euryarchaeota); 15 of 21 orthologous groups present.

- RpsB, Ribosomal protein S2 (COG0052): MZHIL_RS05120 (WP_048815653.1, 213 aa)
- RpsC, Ribosomal protein S3 (COG0092): MZHIL_RS06200 (WP_013898514.1, 311 aa)
- RpsD, Ribosomal protein S4 or related protein (COG0522): MZHIL_RS06070 (WP_013898489.1, 184 aa)
- RpsE, Ribosomal protein S5 (COG0098): MZHIL_RS06130 (WP_013898500.1, 212 aa)
- RpsG, Ribosomal protein S7 (COG0049): MZHIL_RS02605 (WP_013897819.1, 186 aa)
- RpsH, Ribosomal protein S8 (COG0096): MZHIL_RS06155 (WP_013898505.1, 130 aa)
- RpsI, Ribosomal protein S9 (COG0103): MZHIL_RS05140 (WP_013898309.1, 134 aa)
- RpsJ, Ribosomal protein S10 (COG0051): MZHIL_RS02620 (WP_013897822.1, 103 aa)
- RpsK, Ribosomal protein S11 (COG0100): MZHIL_RS06065 (WP_013898488.1, 126 aa)
- RpsL, Ribosomal protein S12 (COG0048): MZHIL_RS02600 (WP_013897818.1, 142 aa)
- RpsM, Ribosomal protein S13 (COG0099): MZHIL_RS06075 (WP_013898490.1, 148 aa)
- RpsN, Ribosomal protein S14 (COG0199): MZHIL_RS06160 (WP_048815511.1, 50 aa)
- RpsO, Ribosomal protein S15P/S13E (COG0184): MZHIL_RS07100 (WP_013898691.1, 152 aa)
- RpsQ, Ribosomal protein S17 (COG0186): MZHIL_RS06185 (WP_013898511.1, 109 aa)
- RpsS, Ribosomal protein S19 (COG0185): MZHIL_RS06210 (WP_013898516.1, 137 aa)
Not found in this genome: RpsA (COG0539), RpsF (COG0360), RpsP (COG0228), RpsR (COG0238), RpsT (COG0268), RpsU (COG0828)
